One subsystem of Gut microbiome atlas model msp_0980, a genome-scale metabolic model of unclassified Prevotella (metagenomic species pangenome msp_0980): 4 reactions.
The model file names no subsystems; reactions are grouped by the subsystem or pathway that their identifiers have in BiGG, VMH, KEGG or MetaCyc, so a group may be only a fragment of its pathway.

1. L-Glutamate racemase, EC 5.1.1.3
   L-Glutamate <-> D-Glutamate  (cytosol)

2. UDP-N-acetylmuramoyl-L-alanine:D-glutamate ligase(ADP-forming), EC 6.3.2.9
   ATP + D-Glutamate + UDP-N-acetylmuramoyl-L-alanine -> ADP + Phosphate + H+ + UDP-N-acetylmuramoyl-L-alanyl-D-glutamate  (cytosol)

3. D-Glutamine amidohydrolase, EC 3.5.1.2, 3.5.1.35, 3.5.1.38
   H2O + D-Glutamine -> NH3 + D-Glutamate  (cytosol)

4. UDP-N-acetylmuramate:L-alanine ligase (ADP-forming), EC 6.3.2.8
   ATP + L-Alanine + UDP-MurNAc -> ADP + Phosphate + H+ + UDP-N-acetylmuramoyl-L-alanine  (cytosol)

Subsystem: D-Glutamine and D-glutamate metabolism